Organism: Noviherbaspirillum denitrificans. Proteins placed by automatic annotation (unreviewed entries).

Sub-pathway: dimethylallyl diphosphate from (2E)-4-hydroxy-3-methylbutenyl diphosphate
Step 1 of 1: 4-hydroxy-3-methylbut-2-enyl diphosphate reductase (EC 1.17.7.4). Genes: ispH (AYR66_00920, A0A254T7Q6)
  dimethylallyl diphosphate + 2 oxidized [2Fe-2S]-[ferredoxin] + H2O = (2E)-4-hydroxy-3-methylbut-2-enyl diphosphate + 2 reduced [2Fe-2S]-[ferredoxin] + 2 H(+) [RHEA:24825]
  isopentenyl diphosphate + 2 oxidized [2Fe-2S]-[ferredoxin] + H2O = (2E)-4-hydroxy-3-methylbut-2-enyl diphosphate + 2 reduced [2Fe-2S]-[ferredoxin] + 2 H(+) [RHEA:24488]

Pathway: dimethylallyl diphosphate biosynthesis (isoprenoid biosynthesis) in Noviherbaspirillum denitrificans.
